Organism: Sus scrofa

Inferred computationally, by protein orthology, from the curated human pathway; names of forms and residue numbers follow that pathway's proteins.

Steps (the source gives no order):

Step 1. PRPS dimers pyrophosphorylate R5P using ATP
R5P + ATP → PRPP + H+ + AMP
Takes place in: cytosol
Catalysed by: PRPS dimers, ribose phosphate diphosphokinase activity (EC 2.7.6.1)
Positive regulators: Pi | Mg2+
Where:
  R5P = D-ribofuranose 5-phosphate(2-)
  PRPP = 5-O-phosphonato-alpha-D-ribofuranosyl diphosphate(5-)
  PRPS dimers = any of PRPS1 dimer, phosphoriboyl pyrophosphate synthetase 2 putative holoenzyme
  PRPS1 dimer = complex of 2 PRPS1
  phosphoriboyl pyrophosphate synthetase 2 putative holoenzyme = complex of 2 PRPS2
Evidence (PubMed): 4328836, 28031352
Follows, from another pathway: D-ribulose 5-phosphate <=> ribose 5-phosphate
Leads on, in another pathway, to: UMPS dimer transfers phosphoribosyl group to ORO to form OMP; PRPP + H2O + L-Glutamine => 5-Phosphoribosylamine + L-Glutamate + PPi

Step 2. PRPS1 dimer pyrophosphorylates R5P using dATP
dATP + R5P → PRPP + H+ + dAMP
Takes place in: cytosol
Catalysed by: PRPS1 dimer, ribose phosphate diphosphokinase activity (EC 2.7.6.1)
Positive regulators: Pi | Mg2+
Where:
  dAMP = 2'-deoxyadenosine 5'-monophosphate(2-)
Evidence (PubMed): 4328836, 28031352
Leads on, in another pathway, to: UMPS dimer transfers phosphoribosyl group to ORO to form OMP; PRPP + H2O + L-Glutamine => 5-Phosphoribosylamine + L-Glutamate + PPi

Members (2): PRPS1, PRPS2

Name of the pathway: PRPP biosynthesis
Reactome R-SSC-73843; GO: 5-phosphoribose 1-diphosphate biosynthetic process (GO:0006015)

Parent pathway: Pentose phosphate pathway

Evidence (PubMed): 4328836, 14392173, 8702702, 2537655, 2444588, 4358634, 8253776, 2168892